Pathway: Benzoate degradation - Gimesia alba
KEGG pathway gaz00362
Organism: Gimesia alba (Prokaryotes > Bacteria > Planctomycetota > Gimesia)
Genes are placed on KEGG's reference pathway by orthology. The organism may not use every step.
Only part of this genome's gene assignments is listed here.
Class: Metabolism > Xenobiotics biodegradation and metabolism

Reactions:
- Acetoacetyl-CoA => Acetyl-CoA. 2 Acetyl-CoA <=> CoA + Acetoacetyl-CoA (R00238, EC 2.3.1.9). Catalysed by acetyl-CoA C-acetyltransferase: thlA (Pan241w_36220).
